MapMan bin: Cytoskeleton organisation > actin and tubulin folding > CCT chaperonin folding complex > subunit zeta (CCT6)
Species: Beta vulgaris
Database: MapMan bin assignment (PLAZA 5.0)
Identifier: 20.3.1.6
Parent bin: Cytoskeleton organisation > actin and tubulin folding > CCT chaperonin folding complex

Genes assigned to this bin (1):
- EL10Ac7g16286
